MapMan bin: RNA biosynthesis > organelle machinery > RNA polymerase activities > plastid-encoded RNA polymerase (PEP) complex > regulatory co-factor components > component TAC18
Species: Helianthus annuus
Database: MapMan bin assignment (PLAZA 5.0)
Identifier: 15.6.1.2.3.8
Parent bin: RNA biosynthesis > organelle machinery > RNA polymerase activities > plastid-encoded RNA polymerase (PEP) complex > regulatory co-factor components

Genes assigned to this bin (1):
- HanXRQChr03g0075631
